Pathway: Thyroid hormone synthesis - Herpailurus yagouaroundi (jaguarundi)
KEGG pathway pyu04918
Organism: Herpailurus yagouaroundi (jaguarundi) (Eukaryotes > Animals > Mammals > Carnivora)
The steps and any description are KEGG's general ones. This genome's genes are matched to them by orthology.
Class: Organismal Systems > Endocrine system

Interactions and regulation (reference wiring, genes placed by orthology):
* Key: -> activation, -| inhibition, => induced expression, =| repressed expression, --- binding, -+- dissociation, ..> indirect effect, -/- lost interaction, ... state change.
* TSHB/CGA -> TSHR
* TSHR -> 121019943 [GNAS]/121019944 [GNAS]; 121013601 [GNAQ]
* 121013601 [GNAQ] -> PLCB1 group (PLCB1, PLCB4, PLCB3, PLCB2)
* PLCB1 group -> Diacylglycerol; D-myo-Inositol 1,4,5-trisphosphate
* D-myo-Inositol 1,4,5-trisphosphate -> ITPR1/ITPR2/ITPR3
* Diacylglycerol -> PRKCA/PRKCB/PRKCG
* PRKCA/PRKCB/PRKCG -> PAX8; CREB1 group (CREB1, ATF2, ATF4, CREB3L4, CREB3L3, CREB3L2, CREB3, CREB3L1, CREB5, ATF6B)
* CREB1 group => TG
* PAX8 => TG
* 121019943 [GNAS]/121019944 [GNAS] -> ADCY1 group (ADCY1, ADCY2, ADCY3, ADCY4, ADCY5, ADCY6, ADCY7, ADCY8, ADCY9)
* ADCY1 group -> 3',5'-Cyclic AMP
* 3',5'-Cyclic AMP -> PRKACA/PRKACB
* PRKACA/PRKACB -> PAX8; CREB1 group
* ASGR1/ASGR2 --- TG
* DUOXA2 -> DUOX2/DUOX1
* 3-Iodo-L-tyrosine --- TG
* 3,5-Diiodo-L-tyrosine --- TG
* Triiodothyronine --- TG
* Thyroxine --- TG
* LRP2 --- TG

Genes:
* GSR (121039793): glutathione reductase (NADPH) [K00383; EC 1.8.1.7]
* TPO (121044026): LOW QUALITY PROTEIN: thyroid peroxidase [K00431; EC 1.11.1.8]
* GPX1 (121011197): glutathione peroxidase [K00432; EC 1.11.1.9]
* GPX8 (121015946): glutathione peroxidase [K00432; EC 1.11.1.9]
* GPX5 (121018344): glutathione peroxidase [K00432; EC 1.11.1.9]
* GPX6 (121018345): glutathione peroxidase [K00432; EC 1.11.1.9]
* GPX7 (121027132): glutathione peroxidase [K00432; EC 1.11.1.9]
* GPX2 (121031905): glutathione peroxidase [K00432; EC 1.11.1.9]
* GPX3 (121045279): glutathione peroxidase [K00432; EC 1.11.1.9]
* FXYD2 (121035451): sodium/potassium-transporting ATPase subunit gamma-like isoform X1 [K01538]
* 121015507: sodium/potassium-transporting ATPase subunit alpha-2 [K01539; EC 7.2.2.13]
* 121015508: sodium/potassium-transporting ATPase subunit alpha-4 [K01539; EC 7.2.2.13]
* ATP1A1 (121027760): sodium/potassium-transporting ATPase subunit alpha-1 [K01539; EC 7.2.2.13]
* ATP1B1 (121015055): sodium/potassium-transporting ATPase subunit beta-1 [K01540]
* ATP1B2 (121015983): sodium/potassium-transporting ATPase subunit beta-2 isoform X1 [K01540]
* ATP1B4 (121025392): protein ATP1B4 isoform X1 [K01540]
* ATP1B3 (121033760): sodium/potassium-transporting ATPase subunit beta-3 [K01540]
* PRKCA (121015308): protein kinase C alpha type isoform X1 [K02677; EC 2.7.11.13]
* TSHR (121032135): thyrotropin receptor isoform X1 [K04249]
* PRKACA (121014090): LOW QUALITY PROTEIN: cAMP-dependent protein kinase catalytic subunit alpha [K04345; EC 2.7.11.11]
* PRKACB (121027378): cAMP-dependent protein kinase catalytic subunit beta isoform X1 [K04345; EC 2.7.11.11]
* ATF4 (121040318): cyclic AMP-dependent transcription factor ATF-4 [K04374]
* ATF2 (121030728): cyclic AMP-dependent transcription factor ATF-2 isoform X1 [K04450]
* 121019943: guanine nucleotide-binding protein G(s) subunit alpha isoform X1 [K04632]
* 121019944: neuroendocrine secretory protein 55 [K04632]
* 121013601: guanine nucleotide-binding protein G(q) subunit alpha isoform X1 [K04634]
* ITPR1 (121041326): inositol 1,4,5-trisphosphate receptor type 1 isoform X1 [K04958]
* ITPR2 (121038795): inositol 1,4,5-trisphosphate receptor type 2 isoform X1 [K04959]
* ITPR3 (121029298): inositol 1,4,5-trisphosphate receptor type 3 isoform X1 [K04960]
* TSHB (121027745): thyrotropin subunit beta [K05251]
* PLCB1 (121012476): 1-phosphatidylinositol 4,5-bisphosphate phosphodiesterase beta-1 isoform X1 [K05858; EC 3.1.4.11]
* PLCB4 (121012479): 1-phosphatidylinositol 4,5-bisphosphate phosphodiesterase beta-4 isoform X1 [K05858; EC 3.1.4.11]
* PLCB3 (121023937): 1-phosphatidylinositol 4,5-bisphosphate phosphodiesterase beta-3 isoform X1 [K05858; EC 3.1.4.11]
* PLCB2 (121041495): 1-phosphatidylinositol 4,5-bisphosphate phosphodiesterase beta-2 isoform X1 [K05858; EC 3.1.4.11]
* CREB1 (121030974): cyclic AMP-responsive element-binding protein 1 isoform X1 [K05870]
* LRP2 (121030662): low-density lipoprotein receptor-related protein 2 isoform X1 [K06233]
* ADCY1 (121016977): adenylate cyclase type 1 [K08041; EC 4.6.1.1]
* ADCY2 (121042416): adenylate cyclase type 2 isoform X1 [K08042; EC 4.6.1.1]
* ADCY3 (121044199): adenylate cyclase type 3 isoform X1 [K08043; EC 4.6.1.1]
* ADCY4 (121031569): adenylate cyclase type 4 isoform X1 [K08044; EC 4.6.1.1]
* ADCY5 (121036524): adenylate cyclase type 5 [K08045; EC 4.6.1.1]
* ADCY6 (121038647): adenylate cyclase type 6 isoform X1 [K08046; EC 4.6.1.1]
* ADCY7 (121045271): adenylate cyclase type 7 isoform X1 [K08047; EC 4.6.1.1]
* ADCY8 (121042990): adenylate cyclase type 8 isoform X1 [K08048; EC 4.6.1.1]
* ADCY9 (121019600): adenylate cyclase type 9 [K08049; EC 4.6.1.1]
* CANX (121010523): calnexin [K08054]
* CGA (121029152): glycoprotein hormones alpha chain [K08522]
* CREB5 (121028557): cyclic AMP-responsive element-binding protein 5 isoform X1 [K09047]
* CREB3L4 (121015682): cyclic AMP-responsive element-binding protein 3-like protein 4 isoform X1 [K09048]
* CREB3L3 (121021362): cyclic AMP-responsive element-binding protein 3-like protein 3 isoform X1 [K09048]
* CREB3L2 (121028276): cyclic AMP-responsive element-binding protein 3-like protein 2 isoform X1 [K09048]
* CREB3 (121034643): cyclic AMP-responsive element-binding protein 3 [K09048]
* CREB3L1 (121043476): cyclic AMP-responsive element-binding protein 3-like protein 1 [K09048]
* ATF6B (121022388): cyclic AMP-dependent transcription factor ATF-6 beta isoform X1 [K09049]
* PAX8 (121044471): paired box protein 8 [K09293]
* NKX2-1 (121031666): homeobox protein Nkx-2.1 [K09342]
* FOXE1 (121034708): forkhead box protein E [K09398]
* HSP90B1 (121040515): endoplasmin [K09487]
* HSPA5 (121034988): endoplasmic reticulum chaperone BiP [K09490; EC 5.6.1.10]
* PDIA4 (121028148): protein disulfide-isomerase A4 [K09582; EC 5.3.4.1]
* ASGR1 (121016031): asialoglycoprotein receptor 1 [K10063]
* ASGR2 (121016034): asialoglycoprotein receptor 2 [K10064]
* TG (121043004): thyroglobulin [K10809]
* DUOX2 (121041635): LOW QUALITY PROTEIN: dual oxidase 2 [K13411; EC 1.6.3.1, 1.11.1.-]
* DUOX1 (121041640): LOW QUALITY PROTEIN: dual oxidase 1 [K13411; EC 1.6.3.1, 1.11.1.-]
* SLC5A5 (121010993): sodium\/iodide cotransporter isoform X1 [K14385]
* SLC26A4 (121028889): pendrin [K14702]
* ALB (121034545): albumin [K16141]
* IYD (121013320): iodotyrosine deiodinase [K17231; EC 1.21.1.1]
* DUOXA2 (121041637): dual oxidase maturation factor 2 isoform X1 [K17232]
* PRKCB (121019369): protein kinase C beta type isoform X1 [K19662; EC 2.7.11.13]
* PRKCG (121018827): protein kinase C gamma type isoform X1 [K19663; EC 2.7.11.13]
* TTR (121033036): transthyretin [K20731]
